Transport, Inner Membrane in Mycoplasma iners ATCC 19705
Subsystem of EMBL GEMs Mycoplasma iners ATCC 19705, a genome-scale metabolic model of Mycoplasma iners ATCC 19705. It holds 30 reactions and 4 genes.
The model file names no subsystems; reactions are grouped by the subsystem or pathway that their identifiers have in BiGG, VMH, KEGG or MetaCyc, so a group may be only a fragment of its pathway.

reaction | equation | compartment | EC | gene rule | PMID
2-Acyl-sn-glycero-3-phosphatidate (n-C12:0) transporter via facilitated diffusion (periplasm) | 2-dodecanoyl-sn-glycerol 3-phosphate [periplasm] => 2-dodecanoyl-sn-glycerol 3-phosphate [cytosol] | several | - | - | -
2-Acyl-sn-glycero-3-phosphatidate (n-C14:0) transporter via facilitated diffusion (periplasm) | 2-tetradecanoyl-sn-glycerol 3-phosphate [periplasm] => 2-tetradecanoyl-sn-glycerol 3-phosphate [cytosol] | several | - | - | -
2-Acyl-sn-glycero-3-phosphatidate (n-C16:0) transporter via facilitated diffusion (periplasm) | 2-hexadecanoyl-sn-glycerol 3-phosphate [periplasm] => 2-hexadecanoyl-sn-glycerol 3-phosphate [cytosol] | several | - | - | -
2-Acyl-sn-glycero-3-phosphatidate (n-C16:1) transporter via facilitated diffusion (periplasm) | 2-hexadec-9-enoyl-sn-glycerol 3-phosphate [periplasm] => 2-hexadec-9-enoyl-sn-glycerol 3-phosphate [cytosol] | several | - | - | -
2-Acyl-sn-glycero-3-phosphatidate (n-C18:0) transporter via facilitated diffusion (periplasm) | 2-octadecanoyl-sn-glycerol 3-phosphate [periplasm] => 2-octadecanoyl-sn-glycerol 3-phosphate [cytosol] | several | - | - | -
2-Acyl-sn-glycero-3-phosphatidate (n-C18:1) transporter via facilitated diffusion (periplasm) | 2-octadec-11-enoyl-sn-glycerol 3-phosphate [periplasm] => 2-octadec-11-enoyl-sn-glycerol 3-phosphate [cytosol] | several | - | - | -
2-Acyl-sn-glycero-3-phosphoethanolamine (n-C14:1) transporter via facilitated diffusion (periplasm) | 2-Acyl-sn-glycero-3-phosphoethanolamine (n-C14:1) [periplasm] => 2-Acyl-sn-glycero-3-phosphoethanolamine (n-C14:1) [cytosol] | several | - | - | -
2-Acyl-sn-glycero-3-phosphoethanolamine (n-C16:1) transporter via facilitated diffusion (periplasm) | 2-Acyl-sn-glycero-3-phosphoethanolamine (n-C16:1) [periplasm] => 2-Acyl-sn-glycero-3-phosphoethanolamine (n-C16:1) [cytosol] | several | - | - | -
Iron (II) transport via ABC system (GTP) (periplasm) | GTP [cytosol] + H2O [cytosol] + Fe2+ [periplasm] => Fe2+ [cytosol] + GDP [cytosol] + H+ [cytosol] + Phosphate [cytosol] | several | - | WP_029512948.1 | -
Iron (III) transport via ABC system (GTP) (periplasm) | GTP [cytosol] + H2O [cytosol] + Fe3+ [periplasm] => Fe3+ [cytosol] + GDP [cytosol] + H+ [cytosol] + Phosphate [cytosol] | several | - | WP_029512948.1 | -
Glycerol transport via channel (periplasm) | Glycerol [cytosol] <=> Glycerol [periplasm] | several | - | none (spontaneous) | -
H2O transport via diffusion (periplasm) | H2O [periplasm] <=> H2O [cytosol] | several | - | none (spontaneous) | -
L-isoleucine transport via ABC system (periplasm) | ATP [cytosol] + H2O [cytosol] + L-Isoleucine [periplasm] => ADP [cytosol] + H+ [cytosol] + L-Isoleucine [cytosol] + Phosphate [cytosol] | several | - | - | -
Phosphatidate transport via ABC system (n-C12:0, periplasm) | ATP [cytosol] + H2O [cytosol] + 1,2-didodecanoyl-sn-glycerol 3-phosphate [cytosol] => ADP [cytosol] + H+ [cytosol] + Phosphate [cytosol] + 1,2-didodecanoyl-sn-glycerol 3-phosphate [periplasm] | several | - | WP_029512478.1 | -
Phosphatidate transport via ABC system (n-C14:0, periplasm) | ATP [cytosol] + H2O [cytosol] + 1,2-ditetradecanoyl-sn-glycerol 3-phosphate [cytosol] => ADP [cytosol] + H+ [cytosol] + Phosphate [cytosol] + 1,2-ditetradecanoyl-sn-glycerol 3-phosphate [periplasm] | several | - | WP_029512478.1 | -
Phosphatidate transport via ABC system (n-C16:0, periplasm) | ATP [cytosol] + H2O [cytosol] + 1,2-dihexadecanoyl-sn-glycerol 3-phosphate [cytosol] => ADP [cytosol] + H+ [cytosol] + Phosphate [cytosol] + 1,2-dihexadecanoyl-sn-glycerol 3-phosphate [periplasm] | several | - | WP_029512478.1 | -
Phosphatidate transport via ABC system (n-C16:1, periplasm) | ATP [cytosol] + H2O [cytosol] + 1,2-dihexadec-9-enoyl-sn-glycerol 3-phosphate [cytosol] => ADP [cytosol] + H+ [cytosol] + Phosphate [cytosol] + 1,2-dihexadec-9-enoyl-sn-glycerol 3-phosphate [periplasm] | several | - | WP_029512478.1 | -
Phosphatidate transport via ABC system (n-C18:0, periplasm) | ATP [cytosol] + H2O [cytosol] + 1,2-dioctadecanoyl-sn-glycerol 3-phosphate [cytosol] => ADP [cytosol] + H+ [cytosol] + Phosphate [cytosol] + 1,2-dioctadecanoyl-sn-glycerol 3-phosphate [periplasm] | several | - | WP_029512478.1 | -
Phosphatidate transport via ABC system (n-C18:1, periplasm) | ATP [cytosol] + H2O [cytosol] + 1,2-dioctadec-11-enoyl-sn-glycerol 3-phosphate [cytosol] => ADP [cytosol] + H+ [cytosol] + Phosphate [cytosol] + 1,2-dioctadec-11-enoyl-sn-glycerol 3-phosphate [periplasm] | several | - | WP_029512478.1 | -
Phosphatidylethanolamine transport via ABC system (n-C12:0, periplasm) | ATP [cytosol] + H2O [cytosol] + Phosphatidylethanolamine (didodecanoyl, n-C12:0) [cytosol] => ADP [cytosol] + H+ [cytosol] + Phosphate [cytosol] + Phosphatidylethanolamine (didodecanoyl, n-C12:0) [periplasm] | several | - | WP_029512478.1 or WP_036458305.1 | -
Phosphatidylethanolamine transport via ABC system (n-C14:0, periplasm) | ATP [cytosol] + H2O [cytosol] + Phosphatidylethanolamine (ditetradecanoyl, n-C14:0) [cytosol] => ADP [cytosol] + H+ [cytosol] + Phosphate [cytosol] + Phosphatidylethanolamine (ditetradecanoyl, n-C14:0) [periplasm] | several | - | WP_029512478.1 | -
Phosphatidylethanolamine transport via ABC system (n-C14:1, periplasm) | ATP [cytosol] + H2O [cytosol] + Phosphatidylethanolamine (ditetradec-7-enoyl, n-C14:1) [cytosol] => ADP [cytosol] + H+ [cytosol] + Phosphate [cytosol] + Phosphatidylethanolamine (ditetradec-7-enoyl, n-C14:1) [periplasm] | several | - | WP_029512478.1 | -
Phosphatidylethanolamine transport via ABC system (n-C16:0, periplasm) | ATP [cytosol] + H2O [cytosol] + Phosphatidylethanolamine (dihexadecanoyl, n-C16:0) [cytosol] => ADP [cytosol] + H+ [cytosol] + Phosphate [cytosol] + Phosphatidylethanolamine (dihexadecanoyl, n-C16:0) [periplasm] | several | - | WP_029512478.1 or WP_036458305.1 | -
Phosphatidylethanolamine transport via ABC system (n-C16:1, periplasm) | ATP [cytosol] + H2O [cytosol] + Phosphatidylethanolamine (dihexadec-9enoyl, n-C16:1) [cytosol] => ADP [cytosol] + H+ [cytosol] + Phosphate [cytosol] + Phosphatidylethanolamine (dihexadec-9enoyl, n-C16:1) [periplasm] | several | - | WP_029512478.1 or WP_036458305.1 | -
Phosphatidylethanolamine transport via ABC system (n-C18:0, periplasm) | ATP [cytosol] + H2O [cytosol] + Phosphatidylethanolamine (dioctadecanoyl, n-C18:0) [cytosol] => ADP [cytosol] + H+ [cytosol] + Phosphate [cytosol] + Phosphatidylethanolamine (dioctadecanoyl, n-C18:0) [periplasm] | several | - | WP_029512478.1 or WP_036458305.1 | -
Phosphatidylethanolamine transport via ABC system (n-C18:1, periplasm) | ATP [cytosol] + H2O [cytosol] + Phosphatidylethanolamine (dioctadec-11-enoyl, n-C18:1) [cytosol] => ADP [cytosol] + H+ [cytosol] + Phosphate [cytosol] + Phosphatidylethanolamine (dioctadec-11-enoyl, n-C18:1) [periplasm] | several | - | WP_029512478.1 or WP_036458305.1 | -
L-proline transport via ABC system (periplasm) | ATP [cytosol] + H2O [cytosol] + L-Proline [periplasm] => ADP [cytosol] + H+ [cytosol] + Phosphate [cytosol] + L-Proline [cytosol] | several | - | - | -
D-ribose transport via ABC system (periplasm) | ATP [cytosol] + H2O [cytosol] + D-Ribose [periplasm] => ADP [cytosol] + H+ [cytosol] + Phosphate [cytosol] + D-Ribose [cytosol] | several | 3.6.3.17 | WP_029512644.1 | -
Glutathione export via ABC system (cytoplasm to periplasm) | ATP [cytosol] + Reduced glutathione [cytosol] + H2O [cytosol] => ADP [cytosol] + H+ [cytosol] + Phosphate [cytosol] + Reduced glutathione [periplasm] | several | - | WP_036458305.1 | -
Reduced glutathione via ABC system (periplasm) | ATP [cytosol] + H2O [cytosol] + Reduced glutathione [periplasm] => ADP [cytosol] + Reduced glutathione [cytosol] + H+ [cytosol] + Phosphate [cytosol] | several | - | - | -